Glycosylphosphatidylinositol-anchor biosynthesis in Corethrella appendiculata

Class: Glycolipid biosynthesis. Proteins placed by automatic annotation (unreviewed entries).

Other members. Genes: U5EPR0, U5ES60, U5EV01, U5EXN7, U5EZ37
